DTTP biosynthesis in Acidovorax kalamii

Class: Pyrimidine metabolism. Proteins placed by automatic annotation (unreviewed entries).

Member: thymidylate synthase (EC 2.1.1.45). Genes: thyA (CBY09_16870, A0A235EIW4)
  dUMP + (6R)-5,10-methylene-5,6,7,8-tetrahydrofolate = 7,8-dihydrofolate + dTMP [RHEA:12104]
